A KEGG organism pathway
Organism: Syntrophus aciditrophicus (Prokaryotes > Bacteria > Thermodesulfobacteriota > Syntrophus)
Derived from the reference map by orthology, which does not show that the pathway is active here.

## Reactions
* Acetyl-CoA => Acetoacetyl-CoA. 2 Acetyl-CoA <=> CoA + Acetoacetyl-CoA (R00238, EC 2.3.1.9). Catalysed by acetyl-CoA C-acetyltransferase: SYN_01681, SYN_02642.
* (2S)-Ethylmalonyl-CoA <=> (2R)-Ethylmalonyl-CoA (R09979, EC 5.1.99.1). Catalysed by methylmalonyl-CoA/ethylmalonyl-CoA epimerase: SYN_00683, SYN_01971, SYN_02418.
* (S)-Methylmalonyl-CoA => (R)-Methylmalonyl-CoA. (R)-Methylmalonyl-CoA <=> (S)-Methylmalonyl-CoA (R02765, EC 5.1.99.1). Catalysed by methylmalonyl-CoA/ethylmalonyl-CoA epimerase: SYN_00683, SYN_01971, SYN_02418.
* 2-Phosphoglycolate => Glycolate. 2-Phosphoglycolate + H2O <=> Glycolate + Orthophosphate (R01334, EC 3.1.3.18). Catalysed by phosphoglycolate phosphatase: SYN_00311, SYN_00933, SYN_02775.
* Hydrogen peroxide => Oxygen. 2 Hydrogen peroxide <=> Oxygen + 2 H2O (R00009, EC 1.11.1.6). Catalysed by catalase: SYN_02396.
* Glycine => L-Serine. 5,10-Methylenetetrahydrofolate + Glycine + H2O <=> Tetrahydrofolate + L-Serine (R00945, EC 2.1.2.1). Catalysed by glycine hydroxymethyltransferase: SYN_02367.
* Hydroxypyruvate => D-Glycerate. D-Glycerate + NAD+ <=> Hydroxypyruvate + NADH + H+ (R01388, EC 1.1.1.26). Catalysed by glyoxylate reductase: SYN_01083.
* Glycine => Ammonia. Glycine + Tetrahydrofolate + NAD+ <=> 5,10-Methylenetetrahydrofolate + Ammonia + CO2 + NADH + H+ (R01221, EC 1.4.1.27). Catalysed by glycine cleavage system H protein: SYN_01768.
* Citrate <=> cis-Aconitate. Citrate <=> cis-Aconitate + H2O (R01325, EC 4.2.1.3). Catalysed by aconitate hydratase: SYN_01409.
* cis-Aconitate <=> Isocitrate. Isocitrate <=> cis-Aconitate + H2O (R01900, EC 4.2.1.3). Catalysed by aconitate hydratase: SYN_01409.
* Formate <=> CO2. Formate + NAD+ <=> H+ + CO2 + NADH (R00519, EC 1.17.1.9). Catalysed by formate dehydrogenase major subunit: SYN_00602, SYN_00603, SYN_00629, SYN_00634, SYN_00635, SYN_02138; formate dehydrogenase iron-sulfur subunit: SYN_00604, SYN_00633; formate dehydrogenase subunit gamma: SYN_00605, SYN_00632.
* Glycolate <=> Glyoxylate. Glycolate + NAD+ <=> Glyoxylate + NADH + H+ (R00717, EC 1.1.1.26). Catalysed by glyoxylate reductase: SYN_01083.
* L-Glutamate => L-Glutamine. ATP + L-Glutamate + Ammonia <=> ADP + Orthophosphate + L-Glutamine (R00253, EC 6.3.1.2). Catalysed by glutamine synthetase: SYN_01613, SYN_01628.
* D-Glycerate => 2-Phospho-D-glycerate. D-Glycerate + ATP <=> 2-Phospho-D-glycerate + ADP (R08572, EC 2.7.1.165). Catalysed by glycerate 2-kinase: SYN_00869.
* Acetate => Acetyl-CoA. ATP + Acetate + CoA <=> AMP + Diphosphate + Acetyl-CoA (R00235, EC 6.2.1.1). Catalysed by acetyl-CoA synthetase: SYN_01223, SYN_02635.

## Compounds on the reference map, across all species
Oxygen; CO2; Ammonia; Pyruvate; Acetyl-CoA; L-Glutamate; 2-Oxoglutarate; Hydrogen peroxide; Acetate; Oxaloacetate; Glycine; Succinate; Glyoxylate; Formate; L-Glutamine; L-Serine; Succinyl-CoA; Propanoyl-CoA; Glycerone phosphate; Butanoyl-CoA; (S)-Malate; Citrate; Glycolate; Hydroxypyruvate; 3-Phospho-D-glycerate; Oxalate; D-Glycerate; Glycolaldehyde; Isocitrate; Oxalyl-CoA; Acetoacetyl-CoA; cis-Aconitate; meso-Tartaric acid; 2-Phospho-D-glycerate; (S)-Methylmalonyl-CoA; Formyl-CoA; Crotonoyl-CoA; Pentanoyl-CoA; (R,R)-Tartaric acid; Dihydroxyfumarate; 2-Phosphoglycolate; 4-Hydroxy-2-oxoglutarate; 2-Hydroxy-3-oxopropanoate; D-Ribulose 1,5-bisphosphate; (R)-Methylmalonyl-CoA; Ethylene glycol; Mesaconate; 3-Ethylmalate; 3-Oxalomalate; 3-Propylmalate; Formyl phosphate; 2-Hydroxy-3-oxoadipate; 2-Hydroxy-3-oxosuccinate; trans-2,3-Epoxysuccinate; (R)-3-Hydroxybutanoyl-CoA; L-threo-3-Methylaspartate; L-Malyl-CoA; L-erythro-3-Methylmalyl-CoA; 2-Methylfumaryl-CoA; N-Formylderivatives; (2S)-Ethylmalonyl-CoA; (2S)-Methylsuccinyl-CoA; (2R)-Ethylmalonyl-CoA; D-Ribulose 1-phosphate

This pathway is Glyoxylate and dicarboxylate metabolism - Syntrophus aciditrophicus.
KEGG pathway sat00630
Class: Metabolism > Carbohydrate metabolism

## Related pathways
* Glycolysis / Gluconeogenesis; Citrate cycle (TCA cycle); Pentose phosphate pathway; Ascorbate and aldarate metabolism; Fatty acid degradation; Purine metabolism; Alanine, aspartate and glutamate metabolism; Glycine, serine and threonine metabolism; Pyruvate metabolism; Vitamin B6 metabolism; Nitrogen metabolism
